A KEGG organism pathway
Organism: Sulfurifustis variabilis (Prokaryotes > Bacteria > other Gammaproteobacteria > Sulfurifustis)
Genes are placed on KEGG's reference pathway by orthology. The organism may not use every step.

Reactions:
* L-Glutamate => L-Glutamyl 5-phosphate. ATP + L-Glutamate <=> ADP + L-Glutamyl 5-phosphate (R00239, EC 2.7.2.11). Catalysed by glutamate 5-kinase: SVA_1115.
* L-Glutamyl 5-phosphate => L-Glutamate 5-semialdehyde. L-Glutamate 5-semialdehyde + Orthophosphate + NADP+ <=> L-Glutamyl 5-phosphate + NADPH + H+ (R03313, EC 1.2.1.41). Catalysed by glutamate-5-semialdehyde dehydrogenase: SVA_0602.

The pathway described above: Carbapenem biosynthesis - Sulfurifustis variabilis
KEGG pathway sva00332
Class: Metabolism > Biosynthesis of other secondary metabolites

Carbapenems are broad-spectrum beta-lactam antibiotics, which are often considered as the antibiotics of last resort. A naturally occurring carbapenem, thienamycin, was first discovered in Streptomyces cattleya. This diagram shows how a simple carbapenem, carbapenem-3-carboxylate, is synthesized from malonyl-CoA and pyrroline-5-carboxylate. For structurally complex carbapenems, such as thienamycin, olivanic acid, epi-thienamycin and carbapenems of the OA-6129 group, uncertainty remains about the mechanism and timing for the inversion of the C-5 carbapenam bridgehead, the desaturation of the C-2/C-3 bond and the attachment of the C-2 and C-6 side chains.
